Organism: Pelagimonas phthalicica. Proteins placed by automatic annotation (unreviewed entries).

Other members. Genes: acpP_2 (TRP8649_02763, A0A238JD78)

Pathway: KDO(2)-lipid A biosynthesis (glycolipid biosynthesis) in Pelagimonas phthalicica.
